Thiamine metabolism - Burkholderia plantarii ATCC 43733
KEGG pathway bpla00730
Organism: Burkholderia plantarii ATCC 43733 (Prokaryotes > Bacteria > Betaproteobacteria > Burkholderia)
Projected from a reference pathway through KEGG orthologs, so not all of it need apply to this organism.
Class: Metabolism > Metabolism of cofactors and vitamins

Thiamine salvage pathway, HMP/HET => TMP (module M00899, complete in this genome):
1) 5-(2-Hydroxyethyl)-4-methylthiazole => 4-Methyl-5-(2-phosphooxyethyl)thiazole. ATP + 5-(2-Hydroxyethyl)-4-methylthiazole <=> ADP + 4-Methyl-5-(2-phosphooxyethyl)thiazole (R04448, EC 2.7.1.50). Catalysed by hydroxyethylthiazole kinase: bpln_1g17430.
2) New starting compound: 4-Amino-5-hydroxymethyl-2-methylpyrimidine => 4-Amino-2-methyl-5-(phosphooxymethyl)pyrimidine. ATP + 4-Amino-5-hydroxymethyl-2-methylpyrimidine <=> ADP + 4-Amino-2-methyl-5-(phosphooxymethyl)pyrimidine (R03471, EC 2.7.1.49). Catalysed by hydroxymethylpyrimidine/phosphomethylpyrimidine kinase: bpln_1g07040, bpln_1g24450, bpln_2g23700.
3) 4-Amino-2-methyl-5-(phosphooxymethyl)pyrimidine => 4-Amino-5-hydroxymethyl-2-methylpyrimidine diphosphate. ATP + 4-Amino-2-methyl-5-(phosphooxymethyl)pyrimidine <=> ADP + 4-Amino-5-hydroxymethyl-2-methylpyrimidine diphosphate (R04509, EC 2.7.4.7). Catalysed by hydroxymethylpyrimidine/phosphomethylpyrimidine kinase: bpln_1g07040, bpln_1g24450, bpln_2g23700.
4) 4-Amino-5-hydroxymethyl-2-methylpyrimidine diphosphate + 4-Methyl-5-(2-phosphooxyethyl)thiazole => Thiamin monophosphate. 4-Amino-5-hydroxymethyl-2-methylpyrimidine diphosphate + 4-Methyl-5-(2-phosphooxyethyl)thiazole <=> Diphosphate + Thiamin monophosphate (R03223, EC 2.5.1.3). Catalysed by thiamine-phosphate pyrophosphorylase: bpln_1g03080.

Thiamine biosynthesis, prokaryotes, AIR (+ DXP/glycine) => TMP/TPP (module M00895, partly present):
1) Sulfur-carrier protein => Adenylyl-[sulfur-carrier protein]. Reaction R07459. No gene is listed for this step.
2) Adenylyl-[sulfur-carrier protein] => Thiocarboxy-[sulfur-carrier protein]. Reaction R07461. No gene is listed for this step.
3) New starting compound: Glycine => Iminoglycine. Glycine + Oxygen <=> Iminoglycine + Hydrogen peroxide (R07463, EC 1.4.3.19). Catalysed by glycine oxidase: bpln_1g03050.
4) 1-Deoxy-D-xylulose 5-phosphate + Iminoglycine + Thiocarboxy-[sulfur-carrier protein] => 2-[(2R,5Z)-2-Carboxy-4-methylthiazol-5(2H)-ylidene]ethyl phosphate. 1-Deoxy-D-xylulose 5-phosphate + Iminoglycine + Thiocarboxy-[sulfur-carrier protein] <=> 2-[(2R,5Z)-2-Carboxy-4-methylthiazol-5(2H)-ylidene]ethyl phosphate + Sulfur-carrier protein + 2 H2O (R10247, EC 2.8.1.10). Catalysed by thiazole synthase: bpln_1g03070.
5) 2-[(2R,5Z)-2-Carboxy-4-methylthiazol-5(2H)-ylidene]ethyl phosphate => 2-(2-Carboxy-4-methylthiazol-5-yl)ethyl phosphate. Reaction R09977. No gene is listed for this step.
6) New starting compound: Aminoimidazole ribotide => 4-Amino-2-methyl-5-(phosphooxymethyl)pyrimidine. Aminoimidazole ribotide + S-Adenosyl-L-methionine <=> 4-Amino-2-methyl-5-(phosphooxymethyl)pyrimidine + 5'-Deoxyadenosine + L-Methionine + Formate + CO (R03472, EC 4.1.99.17). Catalysed by phosphomethylpyrimidine synthase: bpln_1g10330.
7) 4-Amino-2-methyl-5-(phosphooxymethyl)pyrimidine => 4-Amino-5-hydroxymethyl-2-methylpyrimidine diphosphate. Reaction R04509 (bpln_1g07040, bpln_1g24450, bpln_2g23700), as in step 3 of module M00899.
8) 4-Amino-5-hydroxymethyl-2-methylpyrimidine diphosphate + 2-(2-Carboxy-4-methylthiazol-5-yl)ethyl phosphate => Thiamin monophosphate. 4-Amino-5-hydroxymethyl-2-methylpyrimidine diphosphate + 2-(2-Carboxy-4-methylthiazol-5-yl)ethyl phosphate <=> Thiamin monophosphate + Diphosphate + CO2 (R10712, EC 2.5.1.3). Catalysed by thiamine-phosphate pyrophosphorylase: bpln_1g03080.
9) Thiamin monophosphate => Thiamin diphosphate. ATP + Thiamin monophosphate <=> ADP + Thiamin diphosphate (R00617, EC 2.7.4.16). Catalysed by thiamine-monophosphate kinase: bpln_1g04990.

Further reactions:
* Thiamin monophosphate => Thiamine. Thiamin monophosphate + H2O <=> Thiamine + Orthophosphate (R02135, EC 3.1.3.100). Catalysed by ribosome biogenesis GTPase / thiamine phosphate phosphatase: bpln_1g09030.
* Thiamin diphosphate => Thiamin monophosphate. Thiamin diphosphate + H2O <=> Thiamin monophosphate + Orthophosphate (R00615, EC 3.6.1.-). Catalysed by ribosome biogenesis GTPase / thiamine phosphate phosphatase: bpln_1g09030.
* Thiamin diphosphate => Thiamin triphosphate. Thiamin diphosphate + ADP <=> Thiamin triphosphate + AMP (R11319, EC 2.7.4.3). Catalysed by adenylate kinase: bpln_1g29570.
* Thiamine => 5-(2-Hydroxyethyl)-4-methylthiazole. Thiamine + Pyridine <=> Heteropyrithiamine + 5-(2-Hydroxyethyl)-4-methylthiazole (R02863, EC 2.5.1.2). Catalysed by thiamine pyridinylase: bpln_2g23690.
* D-Glyceraldehyde 3-phosphate + Pyruvate => 1-Deoxy-D-xylulose 5-phosphate. Pyruvate + D-Glyceraldehyde 3-phosphate <=> 1-Deoxy-D-xylulose 5-phosphate + CO2 (R05636, EC 2.2.1.7). Catalysed by 1-deoxy-D-xylulose-5-phosphate synthase: bpln_1g10470, bpln_2g21650.
* [Enzyme]-cysteine + L-Cysteine => [Enzyme]-S-sulfanylcysteine. [Enzyme]-cysteine + L-Cysteine <=> [Enzyme]-S-sulfanylcysteine + L-Alanine (R07460, EC 2.8.1.7). Catalysed by cysteine desulfurase: bpln_1g25570, bpln_2g20880.

Modules complete in this genome:
* Thiamine salvage pathway, HMP/HET => TMP (M00899)
